Organism: Magnolia biondii
Source: MapMan bin assignment (PLAZA 5.0)

Genes assigned to this bin (1):
- MBI16_g28725_MAGBIO

MapMan bin: Cellular respiration > oxidative phosphorylation > NADH dehydrogenase complex > module Q (electron output) > component NQO9/TYKY
Identifier: 2.4.1.2.4
Parent bin: Cellular respiration > oxidative phosphorylation > NADH dehydrogenase complex > module Q (electron output)
